Protein translocation > nucleus > nucleocytoplasmic transport > nuclear pore complex (NPC) > central subcomplex > nucleoporin (NUP62)
Vaccinium macrocarpon, MapMan bin assignment (PLAZA 5.0)

Identifier: 23.5.1.1.6.2
Parent bin: Protein translocation > nucleus > nucleocytoplasmic transport > nuclear pore complex (NPC) > central subcomplex

Genes assigned to this bin (1):
- vmacro13469
